Galactose metabolism in Desulfobulbus propionicus DSM 2032

Class: Carbohydrate metabolism. Proteins placed by automatic annotation (unreviewed entries).

Member: UDP-glucose 4-epimerase (EC 5.1.3.2). Genes: Despr_2625 (A0A7U4DQ31)
  UDP-alpha-D-glucose = UDP-alpha-D-galactose [RHEA:22168]
Other members. Genes: Despr_1971 (A0A7U3YMI0)
